Dimethylallyl diphosphate biosynthesis in Diplodia corticola

Class: Isoprenoid biosynthesis. Proteins placed by automatic annotation (unreviewed entries).

Sub-pathway: dimethylallyl diphosphate from isopentenyl diphosphate
Step 1 of 1: isopentenyl-diphosphate Delta-isomerase (EC 5.3.3.2). Genes: BKCO1_11700011 (A0A1J9QIP2), BKCO1_1000425 (A0A1J9RID1)
  isopentenyl diphosphate = dimethylallyl diphosphate [RHEA:23284]
